One subsystem of KBase model GCF_000017845.1, a genome-scale metabolic model of Crocosphaera subtropica ATCC 51142: 6 reactions and 10 genes.
The model file names no subsystems; reactions are grouped by the subsystem or pathway that their identifiers have in BiGG, VMH, KEGG or MetaCyc, so a group may be only a fragment of its pathway.

1. carbonate hydro-lyase (carbon-dioxide-forming), EC 4.2.1.1
   H+ + H2CO3 <=> H2O + CO2  (cytosol)
   Genes: CCE_RS07210 and CCE_RS20385 and CCE_RS10705 and CCE_RS04140

2. nitric oxide, NAD(P)H2:oxygen oxidoreductase, EC 1.14.12.17
   NADH + 2 O2 + 2 NO <=> NAD + H+ + 2 Nitrate  (cytosol)
   Genes: CCE_RS17945

3. nitric oxide, NADPH2:oxygen oxidoreductase, EC 1.14.12.17
   NADPH + 2 O2 + 2 NO <=> NADP + H+ + 2 Nitrate  (cytosol)
   Genes: CCE_RS17945

4. ammonium-hydroxide:NADP+ oxidoreductase, EC 1.6.6.-, 1.7.1.15, 1.7.1.4
   3 NADH + 5 H+ + Nitrite => 2 H2O + 3 NAD + NH3  (cytosol)
   Genes: CCE_RS05760

5. Ammonia:ferredoxin oxidoreductase, EC 1.7.7.1
   2 H2O + NH3 + 6 Oxidizedferredoxin <=> 8 H+ + Nitrite + 6 Reducedferredoxin  (cytosol)
   Genes: CCE_RS05790

6. reduced ferredoxin:dinitrogen oxidoreductase (ATP-hydrolysing), EC 1.18.6.1
   16 H2O + 16 ATP + N2 + 8 Reducedferredoxin <=> 16 ADP + 16 Phosphate + 2 NH3 + 6 H+ + 8 Oxidizedferredoxin + H2  (cytosol)
   Genes: CCE_RS02685 or CCE_RS02690 or CCE_RS02680

Subsystem: Nitrogen metabolism